Organism: Sequoiadendron giganteum
Source: MapMan bin assignment (PLAZA 5.0)

Genes assigned to this bin (3):
- SEGI_04336
- SEGI_17772
- SEGI_31276

MapMan bin: Solute transport > carrier-mediated transport > DMT superfamily > NST-TPT group > nucleotide sugar transporter (UAfT)
Identifier: 24.2.1.1.10
Parent bin: Solute transport > carrier-mediated transport > DMT superfamily > NST-TPT group
